Protein biosynthesis > ribosome biogenesis > rRNA biosynthesis > post-transcriptional rRNA modification
Asparagus officinalis, MapMan bin assignment (PLAZA 5.0)

Identifier: 17.1.1.2
Parent bin: Protein biosynthesis > ribosome biogenesis > rRNA biosynthesis
Child terms with annotated genes: Protein biosynthesis > ribosome biogenesis > rRNA biosynthesis > post-transcriptional rRNA modification > methylation (10); Protein biosynthesis > ribosome biogenesis > rRNA biosynthesis > post-transcriptional rRNA modification > pseudouridylation (9)

Protein biosynthesis > ribosome biogenesis > rRNA biosynthesis > post-transcriptional rRNA modification > methylation (10):
evm.TU.AsparagusV1_07.1504.V1.1, evm.TU.AsparagusV1_02.1291.V1.1, evm.TU.AsparagusV1_05.100.V1.1, evm.TU.AsparagusV1_05.3338.V1.1, evm.TU.AsparagusV1_08.445.V1.1, evm.TU.AsparagusV1_03.2448.V1.1, evm.TU.AsparagusV1_06.137.V1.1, evm.TU.AsparagusV1_02.1912.V1.1, evm.TU.AsparagusV1_05.3552.V1.1, evm.TU.AsparagusV1_05.80.V1.1

Protein biosynthesis > ribosome biogenesis > rRNA biosynthesis > post-transcriptional rRNA modification > pseudouridylation (9):
evm.TU.AsparagusV1_02.1566.V1.1, evm.TU.AsparagusV1_03.2231.V1.1, evm.TU.AsparagusV1_05.971.V1.1, evm.TU.AsparagusV1_06.937.V1.1, evm.TU.AsparagusV1_07.1070.V1.1, evm.TU.AsparagusV1_07.1071.V1.1, evm.TU.AsparagusV1_07.3945.V1.1, evm.TU.AsparagusV1_08.1911.V1.1, evm.TU.AsparagusV1_10.1564.V1.1
